Xanthomonas phaseoli pv. phaseoli ISO18C2

Carbohydrate-active enzymes of this genome, by CAZy family (locus or protein name [GenBank protein]).
Taxonomy ID: 317013
Lineage: cellular organisms; Bacteria; Pseudomonadati; Pseudomonadota; Gammaproteobacteria; Lysobacterales; Lysobacteraceae; Xanthomonas; Xanthomonas phaseoli
Glycoside Hydrolases (GH) in 100 proteins; GlycosylTransferases (GT) in 45 proteins; Polysaccharide Lyases (PL) in 4 proteins; Carbohydrate Esterases (CE) in 6 proteins; Carbohydrate-Binding Modules (CBM) in 18 proteins

GH2
  AC609_17070 [AZU14358.1]
  AC609_06780 [AZU12421.1]
  AC609_21555 [AZU15213.1]
  AC609_15635 [AZU14087.1]
GH3
  AC609_19645 [AZU14856.1]
  AC609_06935 [AZU12452.1]
  AC609_15640 [AZU14088.1]
  AC609_09240 [AZU12889.1]
  AC609_21460 [AZU15196.1]
  AC609_07595 [AZU12576.1]
GH5
  AC609_00165 [AZU11176.1]
  AC609_01635 [AZU11455.1]
  AC609_09260 [AZU12892.1]
  AC609_00160 [AZU11175.1]
  AC609_00175 [AZU11178.1]
GH5+CBM63
  AC609_02990 [AZU11713.1]
GH6
  AC609_03000 [AZU11715.1]
GH8
  AC609_03875 [AZU11882.1]
GH9
  AC609_13010 [AZU13594.1]
GH10
  AC609_21575 [AZU15217.1]
  AC609_21565 (fragment) [AZU15215.1]
  AC609_21550 [AZU15212.1]
GH12
  AC609_18030 [AZU14544.1]
GH13
  AC609_00600 [AZU11257.1]
  AC609_09345 [AZU12909.1]
  AC609_02065 [AZU11537.1]
  AC609_17955 [AZU14529.1]
  AC609_00605 [AZU11258.1]
  AC609_04185 [AZU11941.1]
  AC609_09375 [AZU12915.1]
GH15
  AC609_05860 [AZU12247.1]
  AC609_20625 [AZU15038.1]
  AC609_16290 [AZU14213.1]
GH18
  AC609_15625 [AZU14085.1]
  AC609_15420 [AZU14048.1]
GH19
  AC609_02290 [AZU11580.1]
  AC609_13365 [AZU13659.1]
GH20
  AC609_15630 [AZU14086.1]
GH23
  AC609_03640 [AZU11838.1]
  AC609_12665 [AZU13527.1]
GH23+CBM50
  AC609_05455 [AZU12173.1]
  AC609_13795 [AZU13741.1]
GH28
  AC609_12355 [AZU13466.1]
  AC609_03380 [AZU11786.1]
GH29
  AC609_06770 [AZU12419.1]
  AC609_15620 [AZU14084.1]
GH30
  AC609_04775 [AZU12053.1]
  AC609_05855 [AZU12246.1]
GH31
  AC609_09130 [AZU12870.1]
GH35
  AC609_09670 [AZU12969.1]
  AC609_15655 [AZU14091.1]
  AC609_09125 [AZU12869.1]
GH37
  AC609_03035 (TreA) [AZU11722.1]
GH39
  AC609_20495 [AZU15013.1]
GH43
  AC609_21595 [AZU15221.1]
  AC609_09705 [AZU12975.1]
GH43+CBM91
  AC609_06585 [AZU12384.1]
  AC609_00655 [AZU11268.1]
  AC609_21455 [AZU15195.1]
  AC609_21200 [AZU15146.1]
GH51
  AC609_06635 [AZU12394.1]
GH53
  AC609_02850 [AZU11687.1]
  AC609_06785 [AZU12422.1]
GH67
  AC609_21440 [AZU15192.1]
GH73
  AC609_10650 (FlgJ) [AZU13148.1]
GH74
  AC609_09115 [AZU12867.1]
GH77
  AC609_02060 [AZU11536.1]
GH84
  AC609_19945 [AZU14909.1]
GH92
  AC609_17845 [AZU14507.1]
  AC609_05870 [AZU12249.1]
  AC609_22605 [AZU15393.1]
  AC609_15650 [AZU14090.1]
GH94
  AC609_21275 [AZU15161.1]
GH95
  AC609_09135 [AZU12871.1]
  AC609_12205 [AZU13436.1]
GH97
  AC609_09360 [AZU12912.1]
  AC609_17075 [AZU14359.1]
GH98+CBM35
  AC609_04295 (fragment) [AZU11962.1]
GH103
  AC609_03385 [AZU11787.1]
  AC609_21860 [AZU15262.1]
  AC609_15125 [AZU13994.1]
GH108
  AC609_08285 [AZU12711.1]
GH113
  AC609_03830 [AZU11874.1]
GH115
  AC609_21270 [AZU15160.1]
GH125
  AC609_15645 [AZU14089.1]
GH144
  AC609_12045 [AZU13406.1]
GH146
  AC609_09735 [AZU12980.1]
GH158
  AC609_04160 [AZU11936.1]
GH186
  AC609_21785 [AZU15253.1]
GHnc
  AC609_13150 [AZU13618.1]
  AC609_23000 [AZU15472.1]
  AC609_02005 [AZU11525.1]
  AC609_18535 [AZU14644.1]
  AC609_05635 [AZU12207.1]
  AC609_03390 [AZU11788.1]
GT1
  AC609_09525 [AZU12944.1]
  AC609_19905 [AZU14902.1]
GT2
  AC609_20655 [AZU15044.1]
  AC609_19840 [AZU14889.1]
  AC609_03820 [AZU11872.1]
  AC609_03865 [AZU11880.1]
  AC609_18935 [AZU14724.1]
  AC609_03120 [AZU11738.1]
  AC609_19280 [AZU14790.1]
  AC609_09515 [AZU12942.1]
  AC609_03810 [AZU11871.1]
  AC609_11130 [AZU13240.1]
  AC609_15465 [AZU14057.1]
  AC609_08725 [AZU12795.1]
GT2+GT2
  AC609_10505 [AZU13121.1]
GT2+GTnc
  AC609_15780 [AZU14115.1]
GT4
  AC609_08755 [AZU12801.1]
  AC609_17835 [AZU14505.1]
  AC609_08760 [AZU12802.1]
  AC609_05320 [AZU12154.1]
  AC609_09460 [AZU12931.1]
GT4+GT4
  AC609_18355 [AZU14609.1]
GT5
  AC609_02045 [AZU11533.1]
GT9
  AC609_05495 [AZU12180.1]
GT19
  AC609_07335 [AZU12529.1]
GT20
  AC609_16295 [AZU14214.1]
GT25
  AC609_00900 [AZU11317.1]
GT26
  AC609_09485 [AZU12936.1]
GT28
  AC609_04095 [AZU11923.1]
GT30
  AC609_17820 [AZU14502.1]
GT32
  AC609_12985 [AZU13589.1]
GT41
  AC609_04820 [AZU12062.1]
GT51
  AC609_05735 [AZU12225.1]
  AC609_15775 [AZU14114.1]
  AC609_15470 [AZU14058.1]
  AC609_17430 [AZU14427.1]
GT70
  AC609_09475 [AZU12934.1]
GT94
  AC609_09465 [AZU12932.1]
GT119
  AC609_04090 [AZU11922.1]
  AC609_03350 [AZU11782.1]
GT121
  AC609_19285 [AZU14791.1]
  AC609_17830 [AZU14504.1]
GTnc
  AC609_03785 [AZU11866.1]
  AC609_18095 [AZU14557.1]
PL1
  AC609_15205 (fragment) [AZU14007.1]
  AC609_18165 [AZU14571.1]
PL4
  AC609_18025 [AZU14543.1]
PL9
  AC609_22895 [AZU15452.1]
CE4
  AC609_01340 [AZU11400.1]
CE9
  AC609_03625 [AZU11835.1]
CE11
  AC609_04125 [AZU11929.1]
CE12
  AC609_00680 [AZU11273.1]
CE20
  AC609_21445 [AZU15193.1]
  AC609_09120 [AZU12868.1]
CBM2
  AC609_03090 [AZU11732.1]
CBM32
  AC609_12025 [AZU13402.1]
CBM48+GH13
  AC609_02055 [AZU11535.1]
  AC609_02050 [AZU11534.1]
  AC609_16465 [AZU14244.1]
  AC609_00610 [AZU11259.1]
  AC609_02075 [AZU11539.1]
CBM50
  AC609_08900 [AZU12829.1]
  AC609_19490 [AZU14830.1]
  AC609_19310 [AZU14796.1]